External stimuli response > gravity > sensing and signalling > ubiquitin protein ligase (WAV3)
Phyllostachys edulis, MapMan bin assignment (PLAZA 5.0)

Identifier: 26.3.1.6
Parent bin: External stimuli response > gravity > sensing and signalling

Genes assigned to this bin (1):
- PH02Gene29339
